MapMan bin: Cell wall organisation > cellulose > cellulose-hemicellulose network assembly > regulatory protein (KOBITO)
Species: Lupinus albus
Database: MapMan bin assignment (PLAZA 5.0)
Identifier: 21.1.2.3
Parent bin: Cell wall organisation > cellulose > cellulose-hemicellulose network assembly

Genes assigned to this bin (3):
- Lalb_Chr25g0287061
- Lalb_Chr01g0017201
- Lalb_Chr25g0282741
